A KEGG organism pathway
Organism: Lactococcus formosensis (Prokaryotes > Bacteria > Bacilli > Lactococcus)
Projected from a reference pathway through KEGG orthologs, so not all of it need apply to this organism.
Only part of this genome's gene assignments is listed here.

Genes:
- LMK00_08405: cytochrome ubiquinol oxidase subunit I [K00425; EC 7.1.1.7]
- cydB (LMK00_08400): cytochrome d ubiquinol oxidase subunit II [K00426; EC 7.1.1.7]
- atpB (LMK00_02050): F-type H+-transporting ATPase subunit a [K02108]
- atpF (LMK00_02055): F-type H+-transporting ATPase subunit b [K02109]
- atpA (LMK00_02065): F0F1 ATP synthase subunit alpha [K02111; EC 7.1.2.2, 7.2.2.1]
- atpD (LMK00_02075): F0F1 ATP synthase subunit beta [K02112; EC 7.1.2.2, 7.2.2.1]
- LMK00_02070: F0F1 ATP synthase subunit gamma [K02115]
- LMK00_07645: FAD-dependent oxidoreductase [K03885; EC 1.6.5.9]
- LMK00_01915: manganese-dependent inorganic pyrophosphatase [K15986; EC 3.6.1.1]

The pathway described above: Oxidative phosphorylation - Lactococcus formosensis
KEGG pathway lfo00190
Class: Metabolism > Energy metabolism

Modules complete in this genome:
- F-type ATPase, prokaryotes and chloroplasts (M00157)
